A KEGG organism pathway
Organism: Xanthomonas arboricola (Prokaryotes > Bacteria > other Gammaproteobacteria > Xanthomonas)
Projected from a reference pathway through KEGG orthologs, so not all of it need apply to this organism.

## Reaction sequence 1 (genes listed for only part of it)
Step 1: Pyruvate => (R)-2-Methylmalate. Reaction R07399. No gene is listed for this step.
Step 2: (R)-2-Methylmalate <=> 2-Methylmaleate. (R)-2-Methylmalate <=> 2-Methylmaleate + H2O (R03896, EC 4.2.1.35). Catalysed by 3-isopropylmalate/(R)-2-methylmalate dehydratase large subunit: XB05_11935; 3-isopropylmalate/(R)-2-methylmalate dehydratase small subunit: XB05_11930.
Step 3: 2-Methylmaleate <=> D-erythro-3-Methylmalate. 2-Methylmaleate + H2O <=> D-erythro-3-Methylmalate (R03898, EC 4.2.1.35). Catalysed by 3-isopropylmalate/(R)-2-methylmalate dehydratase large subunit: XB05_11935; 3-isopropylmalate/(R)-2-methylmalate dehydratase small subunit: XB05_11930.
Step 4: D-erythro-3-Methylmalate <=> 2-Oxobutanoate. 2-Oxobutanoate + CO2 + NADH + H+ <=> D-erythro-3-Methylmalate + NAD+ (R00994, EC 1.1.1.85). Catalysed by 3-isopropylmalate dehydrogenase: XB05_11925.

## Further reactions
  Pyruvate => Parapyruvate. Parapyruvate <=> 2 Pyruvate (R00008, EC 4.1.3.17). Catalysed by 4-hydroxy-4-methyl-2-oxoglutarate aldolase: XB05_15690.
  Pyruvate => (S)-2-Acetolactate. (S)-2-Acetolactate + CO2 <=> 2 Pyruvate (R00226, EC 2.2.1.6). Catalysed by acetolactate synthase I/II/III large subunit: XB05_11905; acetolactate synthase II small subunit: XB05_11910.
  Itaconate <=> Itaconyl-CoA. ATP + Itaconate + CoA <=> ADP + Orthophosphate + Itaconyl-CoA (R02404, EC 6.2.1.5). Catalysed by succinyl-CoA synthetase alpha subunit: XB05_10780; succinyl-CoA synthetase beta subunit: sucC (XB05_10785).

The pathway described above: C5-Branched dibasic acid metabolism - Xanthomonas arboricola
KEGG pathway xar00660
Class: Metabolism > Carbohydrate metabolism
